Organism: Marchantia polymorpha
Source: MapMan bin assignment (PLAZA 5.0)

Subgroup 1 (1):
Mapoly0145s0026

Subgroup 2 (1):
Mapoly0030s0052

MapMan bin: Protein modification > phosphorylation > CK protein kinase superfamily
Identifier: 18.4.4
Parent bin: Protein modification > phosphorylation
Child terms with annotated genes: Protein modification > phosphorylation > CK protein kinase superfamily > protein kinase (CKL) (1); Protein modification > phosphorylation > CK protein kinase superfamily > protein kinase (MLK) (1)
